Polycyclic aromatic hydrocarbon degradation in Acidovorax citrulli (strain AAC00-1)
Subsystem of Path2Models BMID000000140718, a genome-scale metabolic model of Acidovorax citrulli (strain AAC00-1). It holds 5 reactions and 3 genes.
The model assigns no subsystems; reactions are grouped by the KEGG pathway of their KEGG reaction, so a group may be only a fragment of its pathway. Arrows are two-way because the pipeline did not curate directions.

1. salicylate,NADH:oxygen oxidoreductase (1-hydroxylating, decarboxylating) (MNXR7212_i), EC 1.14.13.1
   2 H(+) + NADH(2-) + salicylate + dioxygen <=> CO(2) + catechol + H2O + NAD(+)  (intracellular)
   Genes: Aave_1154 or MetaCyc_GI5W_3973_MONOMER

2. 1-hydroxy-2-naphthoate,NADH:oxygen oxidoreductase (2-hydroxylating, decarboxylating) (MNXR16236_i), EC 1.14.13.1, 1.14.13.135
   2 H(+) + NADH(2-) + 1-hydroxy-2-naphthoate + dioxygen <=> CO(2) + H2O + NAD(+) + naphthalene-1,2-diol  (intracellular)
   Genes: Aave_1154

3. R05657 (MNXR59905_i), EC 2.1.1.-
   1-phenanthrol + CH3-R <=> L-argininium(1+) + 1-methoxyphenanthrene  (intracellular)
   Genes: Aave_3870

4. R09180 (MNXR61052_i), EC 2.1.1.-
   CH3-R + 1-Hydroxy-6-methoxypyrene <=> 1,6-Dimethoxypyrene + L-argininium(1+)  (intracellular)
   Genes: Aave_3870

5. R09177 (MNXR18659_i), EC 2.1.1.-
   H(+) + S-adenosyl-L-homocysteine + 1-Methoxypyrene <=> S-adenosyl-L-methionine + 1-Hydroxypyrene  (intracellular)
   Genes: Aave_3870

Genes: Aave_1154, MetaCyc_GI5W_3973_MONOMER, Aave_3870